Long day regulated expression of florigens

Organism: Eucalyptus grandis
Source: Plant Reactome R-EGR-8934036; GO: inflorescence development (GO:0010229)

Inferred computationally, by protein orthology, from the curated rice pathway; names of forms and residue numbers follow that pathway's proteins.

Part of: Inflorescence development

Steps (the source gives no order; links and order are inferred where one step's product is used by another):

(1) Expression of PhyB under long day photoperiod
Outputs: LOC104452358
Compartment: nucleoplasm
Activators (+): Long day Photoperiod
Next: step 2

(2) Expression of Hd1 under long day photoperiod
Outputs: Homologues of Hd1
Compartment: nucleoplasm
Negative regulators: LOC104452358 | HDR1:OSK4 | LOC104424712 | Hd1:Ghd7
Where:
  Homologues of Hd1 = any of LOC104427772, LOC104419471
  HDR1:OSK4 = complex of Ghost homologue of HDR1, LOC104422011
  Hd1:Ghd7 = complex of Ghost homologue of Ghd7, Homologues of Hd1

(3) Expression of MADS14 under long day photoperiod
Outputs: Homologues of MADS15
Compartment: nucleoplasm
Where:
  Homologues of MADS15 = any of LOC104426036, LOC104420971

(4) Expression of MADS15 under long day photoperiod
Outputs: Homologues of MADS15
Compartment: nucleoplasm

(5) Expression of MADS50 under long day photoperoid
Outputs: Homologues of MADS50
Compartment: nucleoplasm
Activators (+): LOC104453351
Where:
  Homologues of MADS50 = any of LOC104446844, EUGRSUZ_I02048, LOC104429295, EUGRSUZ_L01183

(6) Expression of IDS1
Outputs: LOC104422542
Compartment: nucleoplasm

(7) Formation of EMF2B and VIL2 complex
Equation: Homologues of EMF2B + LOC104436621 → EMF2B:VIL2
Compartment: nucleoplasm
Where:
  Homologues of EMF2B = any of LOC104449966, LOC104443640
  EMF2B:VIL2 = complex of Homologues of EMF2B, LOC104436621

Participating genes (16): EUGRSUZ_I02048, EUGRSUZ_L01183, LOC104419471, LOC104420971, LOC104422011, LOC104422542, LOC104424712, LOC104426036, LOC104427772, LOC104429295, LOC104436621, LOC104443640, LOC104446844, LOC104449966, LOC104452358, LOC104453351